Organism: Zea mays NC350
Source: MaizeGDB_E2P2_NC350 E2P2 pathway table (computationally predicted pathway/genome database)

Reactions in order:
1. UDP-α-D-glucose + a 1,4-β-D-glucan => a 1,4-β-D-glucan + UDP (EC 2.4.1.168)
   no enzyme is linked to this step in the database
2. a 1,4-β-D-glucan + UDP-α-D-xylose => a GXGG xylogulcan + UDP (EC 2.4.2.39)
   enzyme: xyloglucan 6-xylosyltransferase, encoded by Zm00036ab010270, Zm00036ab010280, Zm00036ab014520, Zm00036ab014970, Zm00036ab060660, Zm00036ab097930, Zm00036ab126660, Zm00036ab155970, Zm00036ab176300, Zm00036ab194840, Zm00036ab203190, Zm00036ab203210, Zm00036ab203220, Zm00036ab206250, Zm00036ab219470, Zm00036ab248660, Zm00036ab276290, Zm00036ab276300, Zm00036ab276310, Zm00036ab292230, Zm00036ab292240, Zm00036ab292250, Zm00036ab301640, Zm00036ab323210, Zm00036ab381430, Zm00036ab406770, Zm00036ab406780, Zm00036ab406820, Zm00036ab406870, Zm00036ab406910, Zm00036ab407330, Zm00036ab418790, Zm00036ab418800, Zm00036ab418900, Zm00036ab418910, Zm00036ab425170
3. a GXGG xylogulcan + 2 UDP-α-D-xylose => an XXXG xylogulcan + 2 UDP + 2 H+ (EC 2.4.2.39)
   no enzyme is linked to this step in the database
4. UDP-α-D-galactose + an XXXG xylogulcan => an XXLG xylogulcan + UDP
   no enzyme is linked to this step in the database
5. UDP-α-D-galactose + an XXLG xylogulcan => an XLLG xylogulcan + UDP
   no enzyme is linked to this step in the database
6. GDP-β-L-fucose + an XLLG xylogulcan => an XLFG xylogulcan + GDP + H+ (EC 2.4.1)
   no enzyme is linked to this step in the database

Genes (36): Zm00036ab010270, Zm00036ab010280, Zm00036ab014520, Zm00036ab014970, Zm00036ab060660, Zm00036ab097930, Zm00036ab126660, Zm00036ab155970, Zm00036ab176300, Zm00036ab194840, Zm00036ab203190, Zm00036ab203210, Zm00036ab203220, Zm00036ab206250, Zm00036ab219470, Zm00036ab248660, Zm00036ab276290, Zm00036ab276300, Zm00036ab276310, Zm00036ab292230, Zm00036ab292240, Zm00036ab292250, Zm00036ab301640, Zm00036ab323210, Zm00036ab381430, Zm00036ab406770, Zm00036ab406780, Zm00036ab406820, Zm00036ab406870, Zm00036ab406910, Zm00036ab407330, Zm00036ab418790, Zm00036ab418800, Zm00036ab418900, Zm00036ab418910, Zm00036ab425170

This is the pathway xyloglucan biosynthesis

Identifier: PWY-5936
Pathway class: Polysaccharide Biosynthesis
Evidence in the reference record: experimental
References: PMID 17011813, 12837954, 12032363

Summary (from the reference record of this pathway):
General Background Xyloglucan is the major component of the hemicellulose in cell walls of dicotyledon type I and non-graminaceous monocotyledons plants. It also exists in some seeds of trees growing in the tropical zone. Xyloglucan interacts with cellulose microfibrils via hydrogen bonds to form a structural network that is assumed to play a key role in cell wall integrity. Cross-linking between the xyloglucan chains is a major factor in the stability of the resulting three-dimensional matrix. Xyloglucan has a backbone of β-1,4-linked glucose residues, most of which are substituted in C-6 by α-D-xylosyl residues [PMID 8252539]. Some of the xylosyl residues are further substituted by (1,2)-β-D-galactosyl residues, and some of the galactosyl residues are capped by (1,2)-α-L-fucose [PMID 12837954, 17011813]. A common terminology uses G for basic non-substituted glucosyl units within a xylosylglycan, X for glucose residues substituted by α-D-xylose, L for glucose residues substituted by α-D-xylose and β-D-galactose, and F for glucose residues substituted by α-D-xylose, β-D-galactose and α-L-fucose. Fucosyl residues are typically absent from seed xyloglucans but present on the xyloglucans in the vegatative portions of the same plant. Most xylosylglucans consist of repeating heptasaccharide XXXG units. The average molecular weight of xyloglucan is more than 50 000. About This Pathway The biosynthesis of xyloglucan is still not well understood. It is well established that xyloglucan is assembled within Golgi stacks and transported in Golgi-derived vesicles to the cell wall. The glucan synthase that is involved in xyloglucan synthesis is likely encoded by AT3G28180 gene, characterized from Nasturtium and Arabidopsis [PMID 17488821]. Three xyloglucan 6-xylosyltransferase enzymes that catalyze the transfer of xylose from UDP-α-D-xylose onto β(1,4)-linked glucan chains have been reported from Arabidopsis thaliana [PMID 12032363, 16982611, 18557833]. Two of the enzymes (AT3G62720 and AT4G02500) were shown to preferentially add one xylose to unsubstituted glucans at the second position from the non-reducing end. When using cellohexaose (GGGGGG), the preferred substrate, the enzymes produced mostly GGXGGG, with GGXXGG also formed after long incubations with a high substrate ratio [PMID 16982611]. While the activity of the third enzyme, AT1G74380, has not been well characterized, it has been shown that a mutant lacking it shows a reduced xyloglucan content [PMID 18557833]. A xyloglucan galactosyltransferase (AT2G20370) that attaches an α-L-D-galactose residue specifically to the third xylose residue within the XXXG core structure has been reported from Arabidopsis [PMID 12837954]. Other galactosyltransferases may be necessary for galactosylation of other opsitions [PMID 15020758]. Finally, the Arabidopsis xyloglucan α-1,2-fucosyltransferase (AT2G03220) that attaches an α-L-fucose residue to the third xylose residue within the XXXG core structure has been identified and characterized [PMID 11854459].
